A KEGG organism pathway
Organism: Leclercia adecarboxylata (Prokaryotes > Bacteria > Enterobacteria > Leclercia)
Genes are placed on KEGG's reference pathway by orthology. The organism may not use every step.

[Reactions]
  L-Glutamate => L-Glutamyl 5-phosphate. ATP + L-Glutamate <=> ADP + L-Glutamyl 5-phosphate (R00239, EC 2.7.2.11). Catalysed by glutamate 5-kinase: APT61_17920.
  L-Glutamyl 5-phosphate => L-Glutamate 5-semialdehyde. L-Glutamate 5-semialdehyde + Orthophosphate + NADP+ <=> L-Glutamyl 5-phosphate + NADPH + H+ (R03313, EC 1.2.1.41). Catalysed by glutamate-5-semialdehyde dehydrogenase: APT61_17915.

The pathway described above: Carbapenem biosynthesis - Leclercia adecarboxylata
KEGG pathway lax00332
Class: Metabolism > Biosynthesis of other secondary metabolites
